Organism: Synechocystis sp. PCC 6803

Inferred computationally, by protein orthology, from the curated rice pathway; names of forms and residue numbers follow that pathway's proteins.

Steps, following the curated links (steps without a link are placed after those that make their inputs):

Step 1. 18:1-16:1-MGDG->18:2-16:1-MGDG
Reaction: 18:1-16:1-MGDG => 18:2-16:1-MGDG
Location: cytosol
Catalysed by: desA, omega-6 fatty acid desaturase activity
Followed by: step 2

Step 2. 18:2-16:1-MGDG->18:3-16:1-MGDG
Reaction: 18:2-16:1-MGDG => 18:3-16:1-MGDG
Location: cytosol
Catalysed by: desB, omega-3 fatty acid desaturase activity (EC 1.14.99)
Followed by: step 3

Step 3. 18:3-16:1-MGDG->18:3-16:2-MGDG
Reaction: 18:3-16:1-MGDG => 18:3-16:2-MGDG
Location: cytosol
Catalysed by: desA, omega-6 fatty acid desaturase activity
Followed by: step 8

Step 4. 18:2-16:1-MGDG->18:2-16:2-MGDG
Reaction: 18:2-16:1-MGDG => 18:2-16:2-MGDG
Location: cytosol
Catalysed by: desA, omega-6 fatty acid desaturase activity
Followed by: step 9

Step 5. 18:1-16:1-MGDG->18:1-16:2-MGDG
Reaction: 18:1-16:1-MGDG => 18:1-16:2-MGDG
Location: cytosol
Catalysed by: desA, omega-6 fatty acid desaturase activity
Followed by: step 10, step 6

Step 6. 18:1-16:2-MGDG->18:2-16:2-MGDG
Reaction: 18:1-16:2-MGDG => 18:2-16:2-MGDG
Location: cytosol
Catalysed by: desA, omega-6 fatty acid desaturase activity
Followed by: step 9, step 7

Step 7. 18:2-16:2-MGDG->18:3-16:2-MGDG
Reaction: 18:2-16:2-MGDG => 18:3-16:2-MGDG
Location: cytosol
Catalysed by: desB, omega-3 fatty acid desaturase activity (EC 1.14.99)
Followed by: step 8

Step 8. 18:3-16:2-MGDG->18:3-16:3-MGDG
Reaction: 18:3-16:2-MGDG => 18:3-16:3-MGDG
Location: cytosol
Catalysed by: desB, omega-3 fatty acid desaturase activity (EC 1.14.99)

Step 9. 18:2-16:2-MGDG->18:2-16:3-MGDG
Reaction: 18:2-16:2-MGDG => 18:2-16:3-MGDG
Location: cytosol
Catalysed by: desB, omega-3 fatty acid desaturase activity (EC 1.14.99)
Followed by: step 12

Step 10. 18:1-16:2-MGDG->18:1-16:3-MGDG
Reaction: 18:1-16:2-MGDG => 18:1-16:3-MGDG
Location: cytosol
Catalysed by: desB, omega-3 fatty acid desaturase activity (EC 1.14.99)
Followed by: step 11

Step 11. 18:1-16:3-MGDG->18:2-16:3-MGDG
Reaction: 18:1-16:3-MGDG => 18:2-16:3-MGDG
Location: cytosol
Catalysed by: desA, omega-6 fatty acid desaturase activity
Followed by: step 12

Step 12. 18:2-16:3-MGDG->18:3-16:3-MGDG
Reaction: 18:2-16:3-MGDG => 18:3-16:3-MGDG
Location: cytosol
Catalysed by: desB, omega-3 fatty acid desaturase activity (EC 1.14.99)

Step 13. 18:1-16:0-MGDG->18:2-16:0-MGDG
Reaction: 18:1-16:0-MGDG => 18:2-16:0-MGDG
Location: cytosol
Catalysed by: desA, omega-6 fatty acid desaturase activity
Followed by: step 14

Step 14. 18:2-16:0-MGDG->18:3-16:0-MGDG
Reaction: 18:2-16:0-MGDG => 18:3-16:0-MGDG
Location: cytosol
Catalysed by: desB, omega-3 fatty acid desaturase activity (EC 1.14.99)

Step 15. 18:2-18:2-DGDG->18:3-18:2-DGDG
Reaction: 18:2-18:2-DGDG => 18:3-18:2-DGDG
Location: cytosol
Catalysed by: desB, omega-3 fatty acid desaturase activity (EC 1.14.99)
Followed by: step 16

Step 16. 18:3-18:2-DGDG->18:3-18:3-DGDG
Reaction: 18:3-18:2-DGDG => 18:3-18:3-DGDG
Location: cytosol
Catalysed by: desB, omega-3 fatty acid desaturase activity (EC 1.14.99)

Step 17. 18:2-18:2-DGDG->18:2-18:3-DGDG
Reaction: 18:2-18:2-DGDG => 18:2-18:3-DGDG
Location: cytosol
Catalysed by: desB, omega-3 fatty acid desaturase activity (EC 1.14.99)
Followed by: step 18

Step 18. 18:2-18:3-DGDG->18:3-18:3-DGDG
Reaction: 18:2-18:3-DGDG => 18:3-18:3-DGDG
Location: cytosol
Catalysed by: desB, omega-3 fatty acid desaturase activity (EC 1.14.99)

Step 19. 18:1-16:0-DGDG->18:2-16:0-DGDG
Reaction: 18:1-16:0-DGDG => 18:2-16:0-DGDG
Location: cytosol
Catalysed by: desA, omega-6 fatty acid desaturase activity
Followed by: step 20

Step 20. 18:2-16:0-DGDG->18:3-16:0-DGDG
Reaction: 18:2-16:0-DGDG => 18:3-16:0-DGDG
Location: cytosol
Catalysed by: desB, omega-3 fatty acid desaturase activity (EC 1.14.99)

Step 21. 18:2-18:2-MGDG->18:2-18:3-MGDG
Reaction: 18:2-18:2-MGDG => 18:2-18:3-MGDG
Location: cytosol
Catalysed by: desB, omega-3 fatty acid desaturase activity (EC 1.14.99)
Followed by: step 22

Step 22. 18:2-18:3-MGDG->18:3-18:3-MGDG
Reaction: 18:2-18:3-MGDG => 18:3-18:3-MGDG
Location: cytosol
Catalysed by: desB, omega-3 fatty acid desaturase activity (EC 1.14.99)

Step 23. 18:2-18:2-MGDG->18:3-18:2-MGDG
Reaction: 18:2-18:2-MGDG => 18:3-18:2-MGDG
Location: cytosol
Catalysed by: desB, omega-3 fatty acid desaturase activity (EC 1.14.99)
Followed by: step 24

Step 24. 18:3-18:2-MGDG->18:3-18:3-MGDG
Reaction: 18:3-18:2-MGDG => 18:3-18:3-MGDG
Location: cytosol
Catalysed by: desB, omega-3 fatty acid desaturase activity (EC 1.14.99)

Step 25. 16:0-18:2-DGDG->16:0-18:3-DGDG
Reaction: 16:0-18:2-DGDG => 16:0-18:3-DGDG
Location: cytosol
Catalysed by: desB, omega-3 fatty acid desaturase activity (EC 1.14.99)

Participating genes (2): desA, desB

Pathway: Glycolipid desaturation
Plant Reactome R-SPC-1119300

Parent pathway: Fatty acid and lipid metabolism